Methionine and cysteine metabolism in Bacillus smithii 7 3 47FAA
Subsystem of AGORA2 Bacillus smithii 7 3 47FAA, a genome-scale metabolic model of Bacillus smithii 7 3 47FAA, version 2.01. It holds 27 reactions and 24 genes.

1. O-Acetyl-L-homoserine acetate-lyase (AHSERL3), EC 2.5.1.49
   O-Acetyl-L-homoserine + Reduced thioredoxin + thiosulfate(2-) <=> Acetate + proton + L-homocysteine + Sulfite + Oxidized thioredoxin  (cytosol)
   Genes: HMPREF1015_RS00720 or HMPREF1015_RS03685 or HMPREF1015_RS12585

2. cysteine synthase (Thiosulfate) (CYSS3r), EC 2.5.1.47
   O-Acetyl-L-serine + Reduced thioredoxin + thiosulfate(2-) <=> Acetate + L-cysteine + proton + Sulfite + Oxidized thioredoxin  (cytosol)
   Genes: HMPREF1015_RS15720 or HMPREF1015_RS00180

3. Cysteine Desulfhydrase (CYSDS), EC 4.4.1.1
   L-cysteine + Water => Hydrogen sulfide + Ammonium + Pyruvate  (cytosol)
   Genes: HMPREF1015_RS02585 or (HMPREF1015_RS12580 or HMPREF1015_RS08900)

4. O-acetylhomoserine (thiol)-lyase (AHSERL2), EC 2.5.1.49
   O-Acetyl-L-homoserine + Hydrogen sulfide => Acetate + proton + L-homocysteine  (cytosol)
   Genes: HMPREF1015_RS12585 or HMPREF1015_RS03685 or HMPREF1015_RS00720

5. Cystathionine Beta-Synthase (CYSTS), EC 4.2.1.22
   L-homocysteine + L-serine => L-cystathionine + Water  (cytosol)
   Genes: HMPREF1015_RS02580

6. Cystathionine G-Lyase (CYSTGL), EC 4.4.1.1
   L-cystathionine + Water => 2-Oxobutanoate + L-cysteine + Ammonium  (cytosol)
   Genes: HMPREF1015_RS02585

7. O-Acetyl-L-homoserine succinate-lyase (adding cysteine) (METB1), EC 2.5.1.48
   O-Acetyl-L-homoserine + L-cysteine => Acetate + L-cystathionine + proton  (cytosol)
   Genes: HMPREF1015_RS12585

8. cystathionine b-lyase (CYSTL), EC 4.4.1.8
   L-cystathionine + Water => L-homocysteine + Ammonium + Pyruvate  (cytosol)
   Genes: HMPREF1015_RS08900 or HMPREF1015_RS12580

9. 5-MethyltetrahydrofolateL-homocysteine S-methyltransferase (METSr), EC 2.1.1.13
   5-Methyltetrahydrofolate + L-homocysteine <=> proton + L-methionine + 5,6,7,8-Tetrahydrofolate  (cytosol)
   Genes: HMPREF1015_RS06955

10. Methionine Adenosyltransferase (METAT), EC 2.5.1.6
   ATP + Water + L-methionine => S-Adenosyl-L-methionine + hydrogenphosphate + Diphosphate  (cytosol)
   Genes: HMPREF1015_RS06910

11. Methyltransferase (5MTHCYST), EC 2.1.1.-
   5 Methyltetrahydropteroyltri L glutamate + S-Adenosyl-L-homocysteine + proton <=> S-Adenosyl-L-methionine + Tetrahydropteroyltri L glutamate  (cytosol)
   Genes: HMPREF1015_RS12155

12. S-Adenosyl-L-methionine DNA cytosine-5--methyltransferase (AMETDNAMT)
   S-Adenosyl-L-methionine + DNA cytosine => S-Adenosyl-L-homocysteine + DNA 5-methylcytosine + proton  (cytosol)
   Genes: HMPREF1015_RS02570

13. S-adenosylhomocysteine nucleosidase reversible (AHCYSNS_r), EC 3.2.2.9
   S-Adenosyl-L-homocysteine + Water <=> Adenine + S-Ribosyl-L-homocysteine  (cytosol)
   Genes: HMPREF1015_RS14570 and HMPREF1015_RS14570

14. S-ribosylhomocysteine cleavage enzyme (RHCCE), EC 4.4.1.21
   S-Ribosyl-L-homocysteine => 4,5-dihydroxy-2,3-pentanedione + L-homocysteine  (cytosol)
   Genes: HMPREF1015_RS02575

15. 5 methyltetrahydropteroyltriglutamate homocysteine S methyltransferase (MTHPTGHM), EC 2.1.1.14
   5 Methyltetrahydropteroyltri L glutamate + L-homocysteine => L-methionine + Tetrahydropteroyltri L glutamate  (cytosol)
   Genes: HMPREF1015_RS12155

16. L-methionine-S-oxide reductase, reversible (METSOXR1r), EC 1.8.4.13, 1.8.4.14
   L-Methionine Sulfoxide + Reduced thioredoxin <=> Water + L-methionine + Oxidized thioredoxin  (cytosol)
   Genes: HMPREF1015_RS12330 or HMPREF1015_RS02320

17. O-succinylhomoserine lyase reversible (SHSL1r), EC 4.2.99.9
   L-cysteine + O-Succinyl-L-homoserine <=> L-cystathionine + proton + Succinate  (cytosol)
   Genes: HMPREF1015_RS12585

18. cysteine synthase (CYSS), EC 2.5.1.47
   O-Acetyl-L-serine + Hydrogen sulfide => Acetate + L-cysteine + proton  (cytosol)
   Genes: HMPREF1015_RS00180 or HMPREF1015_RS15720

19. O-succinylhomoserine lyase (H2S), irreversible (SHSL2), EC 4.2.99.9
   Hydrogen sulfide + O-Succinyl-L-homoserine => proton + L-homocysteine + Succinate  (cytosol)
   Genes: HMPREF1015_RS00720 or HMPREF1015_RS03685

20. 2-Hydroxy-3-keto-5-methylthiopentenyl-1-phosphate isomerase (HKMPPI), EC 5.3.2.5
   2-Hydroxy-3-keto-5-methylthiopentenyl-1-phosphate => 2,3-diketo-5-methylthio-1-phosphopentane  (cytosol)
   Genes: HMPREF1015_RS07830

21. Acireductone Synthase (Homo Sapiens) (DKMPPD3)
   2,3-diketo-5-methylthio-1-phosphopentane + Water => 1,2-Dihydroxy-5-(Methylthio)Pent-1-En-3-One + proton + hydrogenphosphate  (cytosol)
   Genes: HMPREF1015_RS07825

22. Acireductone Dixoygenase 1 (Homo Sapiens) (DKMPPD2)
   1,2-Dihydroxy-5-(Methylthio)Pent-1-En-3-One + O2 => 2-keto-4-methylthiobutyrate + Formate + proton  (cytosol)
   Genes: HMPREF1015_RS07815

23. 2-keto-4-methylthiobutyrate transamination (UNK3), EC 2.6.1.5, 2.6.1.57
   2-keto-4-methylthiobutyrate + L-glutamate => 2-Oxoglutarate + L-methionine  (cytosol)
   Genes: HMPREF1015_RS07835

24. homoserine O-succinyltransferase (HSST), EC 2.3.1.46
   L-homoserine + Succinyl-CoA => Coenzyme A + O-Succinyl-L-homoserine  (cytosol)
   Genes: HMPREF1015_RS07000

25. O-succinylhomoserine lyase (elimination) (SHSL4)
   Water + O-Succinyl-L-homoserine => 2-Oxobutanoate + proton + Ammonium + Succinate  (cytosol)
   Genes: HMPREF1015_RS12585

26. RE3009C
   Phosphoadenosine phosphosulfate + Reduced thioredoxin => 2 proton + adenosine 3,5-bismonophosphate(4-) + Sulfite + Oxidized thioredoxin  (cytosol)
   Genes: HMPREF1015_RS02890 and HMPREF1015_RS02890

27. Serine acetyltransferase (EC 2.3.1.30) (SERATi)
   Acetyl-CoA + L-serine => O-Acetyl-L-serine + Coenzyme A  (cytosol)
   Genes: HMPREF1015_RS11720